Penicillin and cephalosporin biosynthesis - Streptomyces griseoincarnatus
KEGG pathway sgro00311
Organism: Streptomyces griseoincarnatus (Prokaryotes > Bacteria > Actinomycetota > Streptomyces)
The steps and any description are KEGG's general ones. This genome's genes are matched to them by orthology.
Class: Metabolism > Biosynthesis of other secondary metabolites

[Reactions]
* Isopenicillin N <=> Penicillin N (R04147, EC 5.1.1.17). Catalysed by isopenicillin-N epimerase: UBV09_15500.
* Cephalosporin C => Deacetylcephalosporin C. Cephalosporin C + H2O <=> Deacetylcephalosporin C + Acetate (R03062, EC 3.1.1.41). Catalysed by cephalosporin-C deacetylase: UBV09_03340, UBV09_26455.
* Cephalosporin C => (7R)-7-(5-Carboxy-5-oxopentanoyl)aminocephalosporinate. Cephalosporin C + H2O + Oxygen <=> (7R)-7-(5-Carboxy-5-oxopentanoyl)aminocephalosporinate + Ammonia + Hydrogen peroxide (R07400, EC 1.4.3.3). Catalysed by D-amino-acid oxidase: UBV09_29625.
* Penicillin => 6-Aminopenicillanate. Penicillin + H2O <=> Carboxylate + 6-Aminopenicillanate (R02170, EC 3.5.1.11). Catalysed by penicillin G amidase: UBV09_14170, UBV09_16170.
* Penicillin => Penicilloic acid. Penicillin + H2O <=> Penicilloic acid (R06363, EC 3.5.2.6). Catalysed by beta-lactamase class A: UBV09_17460, bla (UBV09_17475).
